Graft-versus-host disease - Muntiacus reevesi (Reeves' muntjac)
KEGG pathway mree05332
Organism: Muntiacus reevesi (Reeves' muntjac) (Eukaryotes > Animals > Mammals > Artiodactyla)
The steps and any description are KEGG's general ones. This genome's genes are matched to them by orthology.
Class: Human Diseases > Immune disease

## Interactions and regulation (reference wiring, genes placed by orthology)
  Key: -> activation, -| inhibition, => induced expression, =| repressed expression, --- binding, -+- dissociation, ..> indirect effect, -/- lost interaction, ... state change.
  FASLG -> FAS
  CD80/CD86 -> CD28
  136151230 [MHC1] group (136151230 [MHC1], 136151408 [MHC1], 136151411 [MHC1], 136151837 [MHC1], 136151839 [MHC1], 136151893 [MHC1], 136151894 [MHC1], 136151895 [MHC1], 136151899 [MHC1], 136156022 [MHC1]) -/- 136157671 [KIR2DL5]

## Genes
  136146964: mast cell protease 1A-like [K01353; EC 3.4.21.79]
  136147203: mast cell protease 3-like [K01353; EC 3.4.21.79]
  TNF (136151437): tumor necrosis factor superfamily, member 2 [K03156]
  IL1A (136164347): interleukin 1 alpha [K04383]
  FASLG (136169029): (RefSeq) tumor necrosis factor ligand superfamily member 6 [K04389]
  FAS (136159960): tumor necrosis factor receptor superfamily member 6 [K04390]
  IL1B (136162876): interleukin 1 beta [K04519]
  IFNG (136166154): interferon gamma [K04687]
  IL6 (136171080): interleukin 6 [K05405]
  CD80 (136173721): CD80 antigen [K05412]
  CD86 (136173136): (RefSeq) T-lymphocyte activation antigen CD86 isoform X1 [K05413]
  IL2 (136145870): interleukin 2 [K05429]
  CD28 (136163254): CD28 antigen [K06470]
  136151230: BOLA class I histocompatibility antigen, alpha chain BL3-6-like [K06751]
  136151408: BOLA class I histocompatibility antigen, alpha chain BL3-7 isoform X1 [K06751]
  136151411: BOLA class I histocompatibility antigen, alpha chain BL3-7-like isoform X1 [K06751]
  136151837: BOLA class I histocompatibility antigen, alpha chain BL3-7-like isoform X1 [K06751]
  136151839: BOLA class I histocompatibility antigen, alpha chain BL3-7-like isoform X1 [K06751]
  136151893: BOLA class I histocompatibility antigen, alpha chain BL3-7-like [K06751]
  136151894: BOLA class I histocompatibility antigen, alpha chain BL3-7-like isoform X1 [K06751]
  136151895: BOLA class I histocompatibility antigen, alpha chain BL3-7-like isoform X1 [K06751]
  136151899: BOLA class I histocompatibility antigen, alpha chain BL3-6-like isoform X1 [K06751]
  136156022: H-2 class I histocompatibility antigen, Q10 alpha chain-like isoform X1 [K06751]
  136151031: HLA class II histocompatibility antigen, DM alpha chain isoform X1 [K06752]
  136151183: DLA class II histocompatibility antigen, DR-1 beta chain-like [K06752]
  136151258: HLA class II histocompatibility antigen, DO beta chain [K06752]
  136151274: HLA class II histocompatibility antigen, DO alpha chain-like isoform X1 [K06752]
  136151290: DLA class II histocompatibility antigen, DR-1 beta chain-like [K06752]
  136151293: SLA class II histocompatibility antigen, DQ haplotype D alpha chain-like [K06752]
  136151472: HLA class II histocompatibility antigen, DM beta chain [K06752]
  136151520: boLa class II histocompatibility antigen, DQB*0101 beta chain-like [K06752]
  136151522: boLa class II histocompatibility antigen, DQB*0101 beta chain [K06752]
  136151523: SLA class II histocompatibility antigen, DQ haplotype D alpha chain-like [K06752]
  136151524: HLA class II histocompatibility antigen, DQ alpha 2 chain-like [K06752]
  136151568: HLA class II histocompatibility antigen, DR alpha chain [K06752]
  136151796: DLA class II histocompatibility antigen, DR-1 beta chain-like [K06752]
  136151844: HLA class II histocompatibility antigen, DQ beta 1 chain-like [K06752]
  PRF1 (136158114): perforin 1 [K07818]
  136157671: killer cell immunoglobulin-like receptor 2DL5 [K24232]
